Organism: Quercus lobata
Source: MapMan bin assignment (PLAZA 5.0)

Genes assigned to this bin (2):
- LOC115984915 (HEAT/U-box domain-containing protein)
- QL04p095953

MapMan bin: Protein biosynthesis > mRNA quality control > NGD No-Go Decay > Ribosome-associated Quality Control (RQC) complex > E3 ubiquitin ligase component LTN1
Identifier: 17.3.3.2.1
Parent bin: Protein biosynthesis > mRNA quality control > NGD No-Go Decay > Ribosome-associated Quality Control (RQC) complex
